1-deoxy-D-xylulose 5-phosphate biosynthesis in Parageobacillus thermantarcticus

Class: Metabolic intermediate biosynthesis. Proteins placed by automatic annotation (unreviewed entries).

Sub-pathway: 1-deoxy-D-xylulose 5-phosphate from D-glyceraldehyde 3-phosphate and pyruvate
Step 1 of 1: 1-deoxy-D-xylulose-5-phosphate synthase (EC 2.2.1.7). Genes: dxs (SAMN05192569_100845, A0A1I0SZL5)
  D-glyceraldehyde 3-phosphate + pyruvate + H(+) = 1-deoxy-D-xylulose 5-phosphate + CO2 [RHEA:12605]
